# Predicted complex RBM15B-SH2B2-ZHX1
Organism: Homo sapiens
Complex Portal accession: CPX-21868

Components:
1. SH2B2 (SH2B adapter protein 2, UniProt O14492)
2. RBM15B (Putative RNA-binding protein 15B, UniProt Q8NDT2)
3. ZHX1 (Zinc fingers and homeoboxes protein 1, UniProt Q9UKY1)

hu.MAP: huMAP3_11005.1
Evidence: machine learning method evidence used in automatic assertion (ECO:0008004)